Carbon fixation pathways in prokaryotes - Thermosulfuriphilus ammonigenes
KEGG pathway tav00720
Organism: Thermosulfuriphilus ammonigenes (Prokaryotes > Bacteria > Thermodesulfobacteriota > Thermosulfuriphilus)
Derived from the reference map by orthology, which does not show that the pathway is active here.
Class: Metabolism > Energy metabolism

## Reductive citrate cycle (Arnon-Buchanan cycle) (module M00173, partly present)
1. Acetyl-CoA => Pyruvate. 2 Reduced ferredoxin + Acetyl-CoA + CO2 + 2 H+ <=> 2 Oxidized ferredoxin + Pyruvate + CoA (R01196, EC 1.2.7.1, 1.2.7.11). Catalysed by pyruvate ferredoxin oxidoreductase alpha subunit: porA (G4V39_08380); pyruvate ferredoxin oxidoreductase beta subunit: G4V39_08385; pyruvate ferredoxin oxidoreductase delta subunit: G4V39_08375; pyruvate ferredoxin oxidoreductase gamma subunit: G4V39_08370; 2-oxoglutarate/2-oxoacid ferredoxin oxidoreductase subunit alpha: G4V39_04010; 2-oxoglutarate/2-oxoacid ferredoxin oxidoreductase subunit beta: G4V39_04005.
2. Pyruvate => Phosphoenolpyruvate. ATP + Pyruvate + H2O <=> AMP + Phosphoenolpyruvate + Orthophosphate (R00199, EC 2.7.9.2). Catalysed by pyruvate, water dikinase: ppsA (G4V39_04710), G4V39_08595, G4V39_08620, G4V39_08630. Alternatively: ATP + Pyruvate + Orthophosphate <=> AMP + Phosphoenolpyruvate + Diphosphate (R00206, EC 2.7.9.1). Catalysed by pyruvate, orthophosphate dikinase: G4V39_05420.
3. Phosphoenolpyruvate => Oxaloacetate. Reaction R00345. No gene is listed for this step.
4. Oxaloacetate => (S)-Malate. (S)-Malate + NAD+ <=> Oxaloacetate + NADH + H+ (R00342, EC 1.1.1.37). Catalysed by malate dehydrogenase: mdh (G4V39_07805).
5. (S)-Malate <=> Fumarate. (S)-Malate <=> Fumarate + H2O (R01082, EC 4.2.1.2). Catalysed by fumarate hydratase subunit alpha: G4V39_06535; fumarate hydratase subunit beta: G4V39_06530.
6. Fumarate <=> Succinate. Reaction R02164 or R00402. No gene is listed for this step.
7. Succinate => Succinyl-CoA. Reaction R00405. No gene is listed for this step.
8. Succinyl-CoA => 2-Oxoglutarate. 2 Reduced ferredoxin + Succinyl-CoA + CO2 + 2 H+ <=> 2 Oxidized ferredoxin + 2-Oxoglutarate + CoA (R01197, EC 1.2.7.11, 1.2.7.3). Catalysed by 2-oxoglutarate/2-oxoacid ferredoxin oxidoreductase subunit alpha: G4V39_04010; 2-oxoglutarate/2-oxoacid ferredoxin oxidoreductase subunit beta: G4V39_04005.
9. 2-Oxoglutarate => Isocitrate. Isocitrate + NADP+ <=> 2-Oxoglutarate + CO2 + NADPH + H+ (R00267, EC 1.1.1.42). Catalysed by isocitrate dehydrogenase: icd (G4V39_02185).
10. Isocitrate => cis-Aconitate. Isocitrate <=> cis-Aconitate + H2O (R01900, EC 4.2.1.3). Catalysed by aconitate hydratase A / 2-methylisocitrate dehydratase: G4V39_09360.
11. cis-Aconitate => Citrate. Citrate <=> cis-Aconitate + H2O (R01325, EC 4.2.1.3). Catalysed by aconitate hydratase A / 2-methylisocitrate dehydratase: G4V39_09360.
12. Citrate => (3S)-Citryl-CoA. Reaction R01322. No gene is listed for this step.
13. (3S)-Citryl-CoA => Oxaloacetate + Acetyl-CoA. Reaction R00354. No gene is listed for this step.

## Reductive acetyl-CoA pathway (Wood-Ljungdahl pathway) (module M00377, partly present)
1. CO2 => CO. CO + H2O + 2 Oxidized ferredoxin <=> CO2 + 2 Reduced ferredoxin + 2 H+ (R07157, EC 1.2.7.4). Catalysed by anaerobic carbon-monoxide dehydrogenase catalytic subunit: cooS (G4V39_00810), cooS (G4V39_01690).
2. From the substrate of step 1: CO2 => Formate. Formate + NADP+ <=> CO2 + NADPH + H+ (R00134, EC 1.17.1.10). Catalysed by formate dehydrogenase (NADP+) alpha subunit: G4V39_01635.
3. Formate + Tetrahydrofolate => 10-Formyltetrahydrofolate. Tetrahydrofolate + Formate + ATP <=> ADP + Orthophosphate + 10-Formyltetrahydrofolate (R00943, EC 6.3.4.3). Catalysed by formate--tetrahydrofolate ligase: G4V39_01700.
4. 10-Formyltetrahydrofolate => 5,10-Methenyltetrahydrofolate. 5,10-Methenyltetrahydrofolate + H2O <=> 10-Formyltetrahydrofolate + H+ (R01655, EC 3.5.4.9). Catalysed by methylenetetrahydrofolate dehydrogenase (NADP+) / methenyltetrahydrofolate cyclohydrolase: folD (G4V39_01695).
5. 5,10-Methenyltetrahydrofolate => 5,10-Methylenetetrahydrofolate. 5,10-Methylenetetrahydrofolate + NADP+ <=> 5,10-Methenyltetrahydrofolate + NADPH (R01220, EC 1.5.1.5). Catalysed by methylenetetrahydrofolate dehydrogenase (NADP+) / methenyltetrahydrofolate cyclohydrolase: folD.
6. 5,10-Methylenetetrahydrofolate => 5-Methyltetrahydrofolate. 5-Methyltetrahydrofolate + NAD+ <=> 5,10-Methylenetetrahydrofolate + NADH + H+ (R07168, EC 1.5.1.54). Catalysed by methylenetetrahydrofolate reductase (NADH): G4V39_01660, G4V39_05945.
7. CO + 5-Methyltetrahydrofolate => Tetrahydrofolate + Acetyl-CoA. 5-Methyltetrahydrofolate + Co(I) corrinoid protein + H+ <=> Methyl-Co(III) corrinoid protein + Tetrahydrofolate (R02289, EC 2.1.1.258). Catalysed by 5-methyltetrahydrofolate corrinoid/iron sulfur protein methyltransferase: G4V39_01645, G4V39_10610. Then: Acetyl-CoA + Co(I) corrinoid protein + H+ <=> CO + Methyl-Co(III) corrinoid protein + CoA (R08433, EC 2.3.1.169). Catalysed by acetyl-CoA synthase: cdhC (G4V39_01655). Alternatively: Tetrahydrofolate + Acetyl-CoA <=> 5-Methyltetrahydrofolate + CoA + CO (R10243, EC 2.1.1.258, 2.3.1.169). Catalysed by acetyl-CoA decarbonylase/synthase, CODH/ACS complex subunit gamma: G4V39_01650; acetyl-CoA synthase: cdhC; 5-methyltetrahydrofolate corrinoid/iron sulfur protein methyltransferase: G4V39_01645, G4V39_10610.

## Further reactions
  Acetyl-CoA => Malonyl-CoA. ATP + Acetyl-CoA + HCO3- <=> ADP + Orthophosphate + Malonyl-CoA (R00742, EC 6.4.1.2). Catalysed by acetyl-CoA carboxylase carboxyl transferase subunit alpha: G4V39_01005.
  Acetate => Acetyl-CoA. ATP + Acetate + CoA <=> AMP + Diphosphate + Acetyl-CoA (R00235, EC 6.2.1.1). Catalysed by acetyl-CoA synthetase: acs (G4V39_02535).
